L-glutamate biosynthesis V

Organism: Hordeum vulgare subsp. vulgare
Source: BarleyCyc enzyme list, placed on PMN pathways by enzyme name (computationally predicted pathway/genome database)

Reaction steps:
1. 2 L-glutamate + 2 oxidized ferredoxin [iron-sulfur] cluster <=> 2-oxoglutarate + L-glutamine + 2 reduced ferredoxin [iron-sulfur] cluster + 2 H+ (EC 1.4.7.1; GLUTAMATE-SYNTHASE-FERREDOXIN-RXN)
   enzyme: glutamate synthase (ferredoxin), encoded by HORVU.MOREX.r3.2HG0117030

Genes (1): HORVU.MOREX.r3.2HG0117030

Identifier: PWY-4341
Pathway class: L-glutamate Biosynthesis
Evidence in the reference record: computational

Summary (from the reference record of this pathway):
Glutamate synthase (glutamine-oxoglutarate aminotransferase, GOGAT) is an important enzyme involved in ammonia (nitrogen) assimilation. Arabidopsis, like many other plants, has both NADH-dependent and Ferredoxin-dependent GOGAT (Fd-GOGAT). The ferredoxin-dependent GOGAT is the predominant form found in Arabidopsis. There are two genes in Arabidopsis encoding Fd-GOGAT. GLU1 is primarily expressed in the leaves and its expression is induced by light and sucrose, whereas GLU2 is preferentially expressed in roots. GLU1 plays a major role in assimilating the large amount of ammonia released from photorespiration and is also involved in primary nitrogen assimilation in leaves. GLU2 may be involved in primary nitrogen assimilation in roots.
